Phytohormone action > ethylene > perception and signal transduction > EIN2-stabilizing factor (MHZ3)
Davidia involucrata, MapMan bin assignment (PLAZA 5.0)

Identifier: 11.5.2.7
Parent bin: Phytohormone action > ethylene > perception and signal transduction

Genes assigned to this bin (1):
- Dinv39406
